# Vesicle trafficking > retrograde trafficking > Coat protein I (COPI) coatomer machinery > coat protein recruiting > ARF-GTPase activities

Organism: Zea mays
Source: MapMan bin assignment (MapMan store resource 537)

Vesicle trafficking > retrograde trafficking > Coat protein I (COPI) coatomer machinery > coat protein recruiting > ARF-GTPase activities > class-I ARF-GTPase (ARFA1) (7):
- LOC100384428 (uncharacterized LOC100384428)
- LOC100280918 (ADP-ribosylation factor 1)
- LOC732812 (ADP-ribosylation factor homolog 1)
- LOC100216623 (uncharacterized LOC100216623)
- LOC100382775 (ADP-ribosylation factor A1F)
- LOC100282739 (ADP-ribosylation factor)
- LOC100280562 (ADP-ribosylation factor 1)

Vesicle trafficking > retrograde trafficking > Coat protein I (COPI) coatomer machinery > coat protein recruiting > ARF-GTPase activities > ARF-GTPase (ARFB1) (5):
- LOC100192068 (uncharacterized LOC100192068)
- LOC100192472 (ADP-ribosylation factor B1B)
- LOC100284295 (ADP-ribosylation factor)
- LOC100381426 (uncharacterized LOC100381426)
- LOC103637862 (ADP-ribosylation factor)

Vesicle trafficking > retrograde trafficking > Coat protein I (COPI) coatomer machinery > coat protein recruiting > ARF-GTPase activities > ARF-GTPase (ARFC1) (1):
LOC100191770

Identifier: 22.2.1.2.1
Parent bin: Vesicle trafficking > retrograde trafficking > Coat protein I (COPI) coatomer machinery > coat protein recruiting
Child terms with annotated genes: Vesicle trafficking > retrograde trafficking > Coat protein I (COPI) coatomer machinery > coat protein recruiting > ARF-GTPase activities > class-I ARF-GTPase (ARFA1) (7); Vesicle trafficking > retrograde trafficking > Coat protein I (COPI) coatomer machinery > coat protein recruiting > ARF-GTPase activities > ARF-GTPase (ARFB1) (5); Vesicle trafficking > retrograde trafficking > Coat protein I (COPI) coatomer machinery > coat protein recruiting > ARF-GTPase activities > ARF-GTPase (ARFC1) (1)
